Organism: Oryza alta
Source: MapMan bin assignment (PLAZA 5.0)

Genes assigned to this bin (6):
GWHGAZTO062539 GWHGAZTO065515 GWHGAZTO013570 GWHGAZTO010324 GWHGAZTO093458 GWHGAZTO046598

MapMan bin: Protein biosynthesis > ribosome biogenesis > large ribosomal subunit (LSU) > LSU proteome > component RPP0
Identifier: 17.1.2.1.45
Parent bin: Protein biosynthesis > ribosome biogenesis > large ribosomal subunit (LSU) > LSU proteome
